16bestgem Chordaria linearis: L-proline biosynthesis III
Organism: Chordaria linearis
3 reactions and 6 genes.

reaction | equation | compartment | EC | gene rule | PMID
ORNITHINE-GLU-AMINOTRANSFERASE-RXN: Ornithine--oxo-glutarate aminotransferase | L-ornithine + 2-oxoglutarate <-> L-glutamate + L-glutamate-5-semialdehyde | cytosol | - | (C_linearis_contig8_15500_1) or (C_linearis_contig22_5715_1) | -
SPONTPRO-RXN: L-glutamate 5-semialdehyde dehydratase (spontaneous) | H+ + H2O + (S)-1-pyrroline-5-carboxylate <-> L-glutamate-5-semialdehyde | cytosol | - | - | -
PYRROLINECARBREDUCT-RXN: L-Proline:NAD+ 5-oxidoreductase | (S)-1-pyrroline-5-carboxylate + NAD(P)H + 2 H+ -> L-proline + NAD(P)+ | cytosol | - | (C_linearis_contig4_10005_1 and C_linearis_contig1_280_1) or (C_linearis_contig24_6224_1) or (C_linearis_contig4_10005_1) or (C_linearis_contig1_280_1) or (C_linearis_contig24_6225_1) | -

Genes: C_linearis_contig8_15500_1, C_linearis_contig22_5715_1, C_linearis_contig4_10005_1, C_linearis_contig1_280_1, C_linearis_contig24_6224_1, C_linearis_contig24_6225_1